Organism: Occultella aeris. Proteins placed by automatic annotation (unreviewed entries).

Sub-pathway: CO(2) and NH(3) from urea (urease route)
Step 1 of 1: urease (EC 3.5.1.5). Genes: ureC (HALOF300_01487, A0A7M4DH90), ureA (HALOF300_01489, A0A7M4DH92)
  urea + 2 H2O + H(+) = hydrogencarbonate + 2 NH4(+) [RHEA:20557]

Pathway: urea degradation (nitrogen metabolism) in Occultella aeris.
